Organism: Vaccinium macrocarpon
Source: MapMan bin assignment (PLAZA 5.0)

Component SWIB (3):
vmacro19463, vmacro00092, vmacro13599

MapMan bin: Chromatin organisation > organelle machinery > SWI-B chromatin-remodeling complexes
Identifier: 12.6.1
Parent bin: Chromatin organisation > organelle machinery
Child terms with annotated genes: Chromatin organisation > organelle machinery > SWI-B chromatin-remodeling complexes > component SWIB (3)
